AMP biosynthesis via de novo pathway in Methanocaldococcus fervens AG86

Class: Purine metabolism. Proteins placed by automatic annotation (unreviewed entries).

Sub-pathway: AMP from IMP
Step 1 of 2: adenylosuccinate synthase (EC 6.3.4.4). Genes: purA (Mefer_0803, C7P7T9)
  IMP + L-aspartate + GTP = N(6)-(1,2-dicarboxyethyl)-AMP + GDP + phosphate + 2 H(+) [RHEA:15753]
Step 2 of 2: adenylosuccinate lyase (EC 4.3.2.2). Genes: Mefer_0765 (C7P7Q1)
  (2S)-2-[5-amino-1-(5-phospho-beta-D-ribosyl)imidazole-4-carboxamido]succinate = 5-amino-1-(5-phospho-beta-D-ribosyl)imidazole-4-carboxamide + fumarate [RHEA:23920]
  N(6)-(1,2-dicarboxyethyl)-AMP = fumarate + AMP [RHEA:16853]
